A KEGG organism pathway
Organism: Neisseria shayeganii (Prokaryotes > Bacteria > Betaproteobacteria > Neisseria)
Projected from a reference pathway through KEGG orthologs, so not all of it need apply to this organism.

[Genes]
  nth (H3L94_09860): endonuclease III [K10773; EC 3.2.2.-, 4.2.99.18]
  ung (H3L94_06650): uracil-DNA glycosylase [K03648; EC 3.2.2.27]
  mutY (H3L94_05650): A/G-specific adenine glycosylase [K03575; EC 3.2.2.31]
  mutM (H3L94_07740): bifunctional DNA-formamidopyrimidine glycosylase/DNA-(apurinic or apyrimidinic site) lyase [K10563; EC 3.2.2.23, 4.2.99.18]
  H3L94_00395: DNA-3-methyladenine glycosylase I [K01246; EC 3.2.2.20]
  xth (H3L94_10480): exodeoxyribonuclease III [K01142; EC 3.1.11.2]
  xth (H3L94_10615): exodeoxyribonuclease III [K01142; EC 3.1.11.2]
  polA (H3L94_01545): DNA polymerase I [K02335; EC 2.7.7.7]
  recJ (H3L94_02275): single-stranded-DNA-specific exonuclease RecJ [K07462; EC 3.1.-.-]
  ligA (H3L94_01020): NAD-dependent DNA ligase LigA [K01972; EC 6.5.1.2]

Name of this pathway: Base excision repair - Neisseria shayeganii
KEGG pathway nsg03410
Class: Genetic Information Processing > Replication and repair
